Xanthomonas citri pv. fuscans LSV29
===================================

Carbohydrate-active enzymes of this genome, by CAZy family (locus or protein name [GenBank protein]).
Taxonomy ID: 366649
Lineage: cellular organisms; Bacteria; Pseudomonadati; Pseudomonadota; Gammaproteobacteria; Lysobacterales; Lysobacteraceae; Xanthomonas; Xanthomonas citri group; Xanthomonas citri
Glycoside Hydrolases (GH) in 110 proteins; GlycosylTransferases (GT) in 49 proteins; Polysaccharide Lyases (PL) in 5 proteins; Carbohydrate Esterases (CE) in 7 proteins; Carbohydrate-Binding Modules (CBM) in 17 proteins

GH1 (1): OM946_18745 [UZA99133.1]
GH2 (5): OM946_06830 [UZB00909.1]; OM946_21270 [UZA99591.1]; OM946_03630 [UZB00346.1]; OM946_15665 [UZA98595.1]; OM946_16575 [UZA98748.1]
GH3 (6): OM946_06980 (NagZ) [UZB00936.1]; OM946_21185 [UZA99576.1]; OM946_19485 [UZA99271.1]; OM946_15670 [UZA98596.1]; OM946_07815 [UZB01773.1]; OM946_09605 [UZB01415.1]
GH4 (1): OM946_15695 [UZA98600.1]
GH5 (5): OM946_00150 [UZA99726.1]; OM946_00160 [UZA99727.1]; OM946_00145 [UZA99725.1]; OM946_01705 [UZB00007.1]; OM946_09620 [UZB01418.1]
GH5+CBM2 (1): OM946_03175 [UZB00258.1]
GH8 (1): OM946_17625 (BcsZ) [UZA98928.1]
GH9 (1): OM946_13000 [UZA98116.1]
GH10 (2): OM946_21265 [UZA99590.1]; OM946_21295 [UZA99593.1]
GH12 (1): OM946_17590 [UZA98922.1]
GH13 (7): OM946_13440 [UZA98191.1]; OM946_02135 (TreY) [UZB00082.1]; OM946_00710 [UZA99821.1]; OM946_00715 (TreS) [UZA99822.1]; OM946_04085 [UZB00429.1]; OM946_17465 [UZA98904.1]; OM946_13410 [UZB01841.1]
GH15 (3): OM946_06140 [UZB00785.1]; OM946_20410 [UZA99438.1]; OM946_16330 [UZA98706.1]
GH16 (3): OM946_06695 (fragment) [UZB00883.1]; OM946_06700 (fragment) [UZB00884.1]; OM946_06705 (fragment) [UZB00885.1]
GH18 (1): OM946_15655 [UZA98593.1]
GH19 (1): OM946_05540 [UZB00684.1]
GH20 (1): OM946_15660 [UZA98594.1]
GH23 (3): OM946_07645 [UZB01064.1]; OM946_12675 [UZA98058.1]; OM946_17850 [UZA98971.1]
GH23+CBM50 (2): OM946_05700 [UZB00709.1]; OM946_13990 [UZA98289.1]
GH24 (1): OM946_12410 [UZA98008.1]
GH28 (2): OM946_12045 [UZA97940.1]; OM946_03400 [UZB00301.1]
GH29 (2): OM946_06820 [UZB00907.1]; OM946_15650 [UZA98592.1]
GH30 (2): OM946_04770 [UZB00553.1]; OM946_06135 [UZB01761.1]
GH31 (1): OM946_09510 [UZB01397.1]
GH33 (1): OM946_15730 [UZA98607.1]
GH35 (4): OM946_15680 [UZA98597.1]; OM946_15710 [UZA98603.1]; OM946_09505 [UZB01396.1]; OM946_13125 [UZB01836.1]
GH37 (1): OM946_03125 (TreA) [UZB00252.1]
GH39 (1): OM946_20290 [UZA99415.1]
GH43 (2): OM946_13090 [UZA98131.1]; OM946_21315 [UZA99597.1]
GH43+CBM91 (4): OM946_21180 [UZA99575.1]; OM946_20935 [UZA99531.1]; OM946_00765 [UZA99832.1]; OM946_06645 [UZB01766.1]
GH51 (1): OM946_06715 [UZB00887.1]
GH53 (2): OM946_06835 [UZB00910.1]; OM946_02850 [UZB00214.1]
GH67 (1): OM946_21165 [UZB01940.1]
GH73 (1): OM946_10565 (FlgJ) [UZB01582.1]
GH74 (1): OM946_09495 [UZB01394.1]
GH77 (1): OM946_02130 [UZB00081.1]
GH84 (1): OM946_19775 [UZA99319.1]
GH89 (1): OM946_03635 [UZB00347.1]
GH92 (3): OM946_06150 [UZB00787.1]; OM946_21840 [UZA99683.1]; OM946_15705 [UZA98602.1]
GH94 (1): OM946_21000 [UZB01938.1]
GH95 (2): OM946_11895 [UZA97914.1]; OM946_09515 [UZB01398.1]
GH97 (3): OM946_13425 [UZA98189.1]; OM946_02975 [UZB00231.1]; OM946_16580 [UZA98749.1]
GH98+CBM35 (1): OM946_04190 [UZB00449.1]
GH103 (4): OM946_11350 [UZA97821.1]; OM946_21495 [UZA99627.1]; OM946_03405 (MltB) [UZB00302.1]; OM946_14530 [UZA98390.1]
GH108 (1): OM946_08700 [UZB01257.1]
GH113 (1): OM946_17655 [UZA98934.1]
GH115 (1): OM946_20995 [UZA99542.1]
GH121 (1): OM946_13095 [UZA98132.1]
GH125 (1): OM946_15700 [UZA98601.1]
GH144 (1): OM946_11740 [UZA97887.1]
GH146 (1): OM946_13075 [UZA98128.1]
GH158 (1): OM946_04060 [UZB00424.1]
GH186 (1): OM946_21435 [UZA99620.1]
GHnc (6): OM946_02075 [UZB00072.1]; OM946_18225 [UZA99035.1]; OM946_22195 [UZB01982.1]; OM946_13485 [UZB01844.1]; OM946_05900 (MltG) [UZB00744.1]; OM946_03410 [UZB00303.1]
GT1 (2): OM946_13260 [UZA98159.1]; OM946_19735 [UZA99313.1]
GT2 (14): OM946_05835 [UZB00733.1]; OM946_11295 [UZA97814.1]; OM946_13270 [UZA98161.1]; OM946_19675 [UZA99302.1]; OM946_18605 [UZA99109.1]; OM946_20440 [UZA99444.1]; OM946_19150 [UZA99207.1]; OM946_03195 (MdoH) [UZB00262.1]; OM946_17665 [UZA98935.1]; OM946_15515 [UZA98569.1]; OM946_17675 [UZA98937.1]; OM946_17635 (BcsA) [UZA98930.1]; OM946_09730 (PgaC) [UZB01436.1]; OM946_09110 [UZB01324.1]
GT2+GT2 (2): OM946_18040 [UZA99003.1]; OM946_10450 [UZB01806.1]
GT2+GTnc (1): OM946_15825 [UZA98625.1]
GT4 (8): OM946_05285 [UZB00643.1]; OM946_13325 (GumH) [UZA98172.1]; OM946_18735 [UZA99132.1]; OM946_03755 [UZB00368.1]; OM946_17320 [UZA98879.1]; OM946_09145 [UZB01331.1]; OM946_09140 [UZB01330.1]; OM946_18035 [UZB01904.1]
GT5 (1): OM946_02115 (GlgA) [UZB00078.1]
GT9 (1): OM946_05740 [UZB00716.1]
GT19 (1): OM946_07365 (LpxB) [UZB01009.1]
GT20 (1): OM946_16335 (OtsA) [UZA98707.1]
GT25 (1): OM946_01020 [UZA99883.1]
GT26 (1): OM946_13300 [UZA98167.1]
GT28 (1): OM946_03995 (MurG) [UZB00411.1]
GT30 (1): OM946_17305 (WaaA) [UZA98876.1]
GT32 (1): OM946_12975 [UZA98111.1]
GT41 (1): OM946_04815 [UZB00562.1]
GT51 (4): OM946_05980 (PbpC) [UZB00758.1]; OM946_15520 (MtgA) [UZA98570.1]; OM946_16885 [UZA98800.1]; OM946_15820 (MrcB) [UZA98624.1]
GT70 (1): OM946_13310 [UZA98169.1]
GT94 (1): OM946_13320 [UZA98171.1]
GT119 (2): OM946_03395 (RodA) [UZB00300.1]; OM946_03990 (FtsW) [UZB00410.1]
GT121 (2): OM946_19155 [UZA99208.1]; OM946_17315 [UZA98878.1]
GTnc (1): OM946_17700 [UZA98942.1]
PL1 (2): OM946_12035 [UZA97939.1]; OM946_15260 [UZA98525.1]
PL3 (1): OM946_01965 (fragment) [UZB01715.1]
PL4 (1): OM946_17585 [UZA98921.1]
PL9 (1): OM946_22025 [UZB02004.1]
CE4 (1): OM946_01465 (PuuE) [UZA99963.1]
CE4+GH153 (1): OM946_09735 (PgaB) [UZB01437.1]
CE9 (1): OM946_03665 (NagA) [UZB00352.1]
CE11 (1): OM946_04025 (LpxC) [UZB00417.1]
CE12 (1): OM946_00790 [UZA99837.1]
CE20 (2): OM946_21170 [UZA99573.1]; OM946_09500 [UZB01395.1]
CBM32 (1): OM946_11720 [UZA97883.1]
CBM48+GH13 (5): OM946_02145 (GlgX) [UZB00084.1]; OM946_02125 (TreZ) [UZB00080.1]; OM946_02120 [UZB00079.1]; OM946_00720 (GlgB) [UZA99823.1]; OM946_16485 (GlgX) [UZA98732.1]
CBM50 (3): OM946_19180 [UZA99213.1]; OM946_09285 [UZB01357.1]; OM946_19355 [UZB01917.1]